Acetoin degradation in Sinobaca qinghaiensis

Class: Ketone degradation. Proteins placed by automatic annotation (unreviewed entries).

Other members. Genes: ATL39_3209 (A0A419UVZ7)
